Organism: Oryza sativa ssp. indica
Source: MapMan bin assignment (PLAZA 5.0)

Genes assigned to this bin (1):
- OsR498G0100287200.01

MapMan bin: Protein biosynthesis > aminoacyl-tRNA synthetase activities > glutamine-tRNA ligase
Identifier: 17.2.6
Parent bin: Protein biosynthesis > aminoacyl-tRNA synthetase activities
